Organism: Beta vulgaris subsp. vulgaris
Source: MapMan bin assignment (MapMan store resource 534)

Genes assigned to this bin (1):
- bv5_106130_mjyo

MapMan bin: Vesicle trafficking > multi-pathway trafficking regulation > clathrin coated vesicle (CCV) machinery > AP-2 cargo adaptor complex > medium subunit mu (AP2M)
Identifier: 22.5.1.3.3
Parent bin: Vesicle trafficking > multi-pathway trafficking regulation > clathrin coated vesicle (CCV) machinery > AP-2 cargo adaptor complex
